EMBL GEMs cyanobacterium endosymbiont of Epithemia turgida isolate EtSB Lake Yunoko: Central Metabolism
Organism: cyanobacterium endosymbiont of Epithemia turgida isolate EtSB Lake Yunoko
3 reactions and 2 genes.
The model file names no subsystems; reactions are grouped by the subsystem or pathway that their identifiers have in BiGG, VMH, KEGG or MetaCyc, so a group may be only a fragment of its pathway.

1. Glycerol-3-phosphate dehydrogenase (FAD), EC 1.1.99.5
   FAD + Glycerol 3-phosphate → Dihydroxyacetone phosphate + FADH2  (cytosol)
   Genes: WP_044105791.1

2. Inositol 2-dehydrogenase, EC 1.1.1.18
   Myo-Inositol + NAD+ → H+ + NADH + 2-Inosose  (cytosol)
   Genes: WP_044106414.1

3. Ribulose-bisphosphate carboxylase, EC 4.1.1.39
   CO2 + H2O + D-Ribulose 1,5-bisphosphate → 2 3-Phospho-D-glycerate + 2 H+  (cytosol)